EMBL GEMs Aquimarina macrocephali JAMB N27: genome-scale metabolic model of Aquimarina macrocephali JAMB N27
Built automatically with CarveMe from the RefSeq genome (Machado et al. 2018, PMID 30192979).

The model has 1509 reactions, 1110 metabolites and 662 genes. Metabolites by compartment: cytosol 807, periplasm 166, extracellular space 137.
The model file names no subsystems; reactions are grouped by the subsystem or pathway that their identifiers have in BiGG, VMH, KEGG or MetaCyc, so a group may be only a fragment of its pathway.

Subsystems (reactions, genes):
- Exchange and demand reactions: 137, 0
- Cofactor and Prosthetic Group Biosynthesis: 119, 106
- Cell Envelope Biosynthesis: 115, 41
- Nucleotide Salvage Pathway: 93, 43
- Transport, Inner Membrane: 92, 23
- Glycerophospholipid metabolism: 74, 11
- Alternate Carbon Metabolism: 70, 64
- Transport, Outer Membrane Porin: 63, 5
- Membrane Lipid Metabolism: 50, 35
- Lipopolysaccharide Biosynthesis / Recycling: 44, 20
- Transport: 43, 24
- Transport, extracellular: 30, 16
- Murein Recycling: 28, 17
- Inorganic Ion Transport and Metabolism: 28, 12
- Arginine and proline metabolism: 22, 23
- Purine and Pyrimidine Biosynthesis: 22, 20
- Glycolysis / Gluconeogenesis: 22, 26
- Tyrosine, Tryptophan, and Phenylalanine Metabolism: 20, 23
- Valine, leucine, and isoleucine metabolism: 19, 18
- Methionine Metabolism: 19, 16
- Reactions with no subsystem: 18, 14
- Transport, Outer Membrane: 17, 7
- Lysine metabolism: 16, 9
- Histidine metabolism: 16, 19
- Cysteine Metabolism: 13, 18
- Amino acids and related molecules: 13, 8
- Folate Metabolism: 12, 10
- Threonine and Lysine Metabolism: 12, 19
- Citric Acid Cycle: 11, 13
- Alanine and Aspartate Metabolism: 10, 14
- Membrane Metabolism: 10, 2
- Oxidative Phosphorylation: 9, 12
- Murein Biosynthesis: 9, 6
- 4 hydroxyphenylacetate catabolism: 7, 8
- Lipids: 7, 7
- Pyruvate metabolism: 7, 6
- Nitrogen metabolism: 7, 5
- Glycine and Serine Metabolism: 7, 11
- Pentose phosphate pathway: 7, 7
- Anaplerotic Reactions: 7, 9
- NAD Metabolism: 7, 7
- Tyrosine metabolism: 6, 6
- Mannan Metabolism: 6, 2
- Glutamate metabolism: 6, 9
- Aromatic Compounds Degradation, B Ketoadipate pathway: 5, 1
- Galactose metabolism: 5, 2
- Amino Acid Metabolism: 5, 5
- Energy Metabolism: 5, 2
- Valine, leucine and isoleucine degradation: 5, 3
- Vitamins and Cofactor Biosynthesis: 4, 3
- Nucleotides and nucleic acids: 4, 3
- Coenzymes and prosthetic groups: 4, 3
- Carbohydrates and related molecules: 4, 3
- Sulfur metabolism: 4, 3
- Pyrimidine metabolism: 4, 3
- Fatty acid synthesis: 4, 2
- Riboflavin metabolism: 3, 3
- Lysine biosynthesis: 3, 2
- Nucleotide Metabolism: 3, 3
- TCA cycle: 3, 4
- Methylglyoxal Metabolism: 3, 3
- Sterol Biosynthesis: 3, 1
- Central Metabolism: 3, 6
- Glucan Metabolism: 3, 1
- Glycine, serine, alanine, and threonine metabolism: 3, 2
- Fatty Acid Degradation: 2, 3
- Propanoate metabolism: 2, 3
- Nucleotides: 2, 3
- Glycerolipid metabolism: 2, 4
- Redox Metabolism: 2, 2
- Tryptophan metabolism: 2, 4
- Glycine, serine and threonine metabolism: 2, 1
- Aromatic Compounds Degradation, Toluene Pathway: 2, 1
- Other Amino Acid Metabolism: 2, 2
- Membrane bioenergetics: 2, 1
- Purine metabolism: 2, 2
- Folate biosynthesis: 2, 1
- Polyprenyl Metabolism: 2, 1
- Fatty Acid Metabolism: 2, 1
- Glyoxylate and dicarboxylate metabolism: 2, 2
- Biomass and maintenance functions: 2, 3
- Gluconeogenesis: 2, 1
- Respiration: 2, 2
- Xylan Metabolism: 2, 1
- Ubiquinone and other terpenoid-quinone biosynthesis: 1, 1
- Benzoate degradation: 1, 1
- Urea cycle and metabolism of amino groups: 1, 1
- Carbohydrate Metabolism: 1, 1
- Alternate Carbon, Butanediol Metabolism: 1, 0
- IMP Biosynthesis: 1, 2
- Starch metabolism: 1, 1
- Urea cycle/amino group metabolism: 1, 1
- Transport, ABC system: 1, 0
- Alternate Carbon and Nitrogen source, Amines and Polyamines Metabolism: 1, 1
- UTP/CTP de novo Synthesis: 1, 1
- Phenylacetyl-CoA pathway: 1, 3
- Tetrahydrobiopterin: 1, 1
- Pyrimidine catabolism: 1, 1
- Cellulose Metabolism: 1, 1
- One carbon pool by folate: 1, 2
- Glyoxylate Metabolism: 1, 0
- Glycogen Metabolism: 1, 1
- Calvin cycle/Pentose phosphate pathway: 1, 0
- Butanoate metabolism: 1, 2
- Terpenoid backbone biosynthesis: 1, 1
- Fatty acid elongation: 1, 2
- Respiratory chain: 1, 1
- 1 2 Propanediol Catabolism: 1, 0
- Starch and sucrose metabolism: 1, 1
- Other: 1, 0
- Nitrite metabolism: 1, 1
- Arabinogalactan biosynthesis: 1, 0
- Glutathione metabolism: 1, 0
- Aromatic Acid Breakdown: 1, 1
- Phenylalanine metabolism: 1, 0
- Homogentisate Pathway: 1, 1
- Vitamin B6 metabolism: 1, 1
- Pyridoxine Metabolism: 1, 1
- Raffinose Metabolism: 1, 1
- Alternate Carbon source: 1, 1
- Glycogen and sucrose metabolism: 1, 1
- Alanine, aspartate and glutamate metabolism: 1, 0
- SUC transport: 1, 0
- Lipopolysaccharide biosynthesis: 1, 1
- Cofactor and Prosthetic Group Metabolism: 1, 2

Biomass reaction Biomass reaction: 0.000215957 10-Formyltetrahydrofolate + 0.497466 L-Alanine + 0.000215957 S-Adenosyl-L-methionine + 0.286451 L-Arginine + 0.233442 L-Asparagine + 0.233442 L-Aspartate + 52.4155 ATP + 0.00504062 Calcium + 0.00504062 Chloride + 0.000557809 Coenzyme A + 9.68419e-05 Co2+ + 0.129292 CTP + 0.000686609 Cu2+ + 0.0886878 L-Cysteine + 0.0253397 DATP + 0.0261638 DCTP + 0.0261638 DGTP + 0.0253397 DTTP + 0.000215957 Flavin adenine dinucleotide oxidized + 0.00650293 Fe2+ + 0.00756142 Fe3+ + 0.254849 L-Glutamine + 0.254849 L-Glutamate + 0.59329 Glycine + 0.208303 GTP + 47.0666 H2O + 0.0917461 L-Histidine + 0.281354 L-Isoleucine + 0.189029 Potassium + 0.436303 L-Leucine + 0.332324 L-Lysine + 0.148832 L-Methionine + 0.00840103 Magnesium + 0.000215957 5,10-Methylenetetrahydrofolate + 0.000669178 Mn2+ + 9.68419e-05 Menaquinol 8 + 0.00177318 Nicotinamide adenine dinucleotide + 0.000432883 Nicotinamide adenine dinucleotide phosphate + 0.179414 L-Phenylalanine + 0.214074 L-Proline + 0.000215957 Pyridoxal 5'-phosphate + 0.000215957 Riboflavin + 0.208977 L-Serine + 0.004201 Sulfate + 0.000215957 5,6,7,8-Tetrahydrofolate + 0.000215957 Thiamine diphosphate + 0.245675 L-Threonine + 0.0550478 L-Tryptophan + 0.133541 L-Tyrosine + 0.0968419 Undecaprenyl-diphospho-N-acetylmuramoyl-(N-acetylglucosamine)-L-ala-D-glu-meso-2,6-diaminopimeloyl-D-ala-D-ala + 0.139553 UTP + 0.409798 L-Valine + 0.000330231 Zinc => 52.2462 ADP + 52.2462 H+ + 52.242 Phosphate + 0.749462 Diphosphate